Organism: Setaria italica
Source: MapMan bin assignment (PLAZA 5.0)

Genes assigned to this bin (2):
- Seita.5G245200
- Seita.3G137700

MapMan bin: Cellular respiration > tricarboxylic acid cycle > mitochondrial NAD-dependent malate dehydrogenase
Identifier: 2.3.8
Parent bin: Cellular respiration > tricarboxylic acid cycle
